9685 (GEMsforTrophicLevels): Biotin metabolism
Organism: Felis catus
14 reactions and 4 genes.

reaction | equation | compartment | EC | gene rule | PMID
HMR_7662 | biocytin + H2O → biotin + lysine | nucleus | 3.5.1.12 | ENSFCAG00000011306 | -
HMR_7663 | biocytin + H2O → biotin + lysine | extracellular | 3.5.1.12 | ENSFCAG00000011306 | -
HMR_7661 | biocytin + H2O → biotin + lysine | cytosol | 3.5.1.12 | ENSFCAG00000011306 | -
HMR_7668 | ATP + biotin + H+ → biotinyl-5-AMP + PPi | cytosol | 6.3.4.9, 6.3.4.10, 6.3.4.11, 6.3.4.15 | ENSFCAG00000002943 | -
HMR_7670 | apoC-lys + biotinyl-5-AMP → AMP + apoC-lys_btn + H+ | cytosol | 6.3.4.9, 6.3.4.10, 6.3.4.11, 6.3.4.15 | ENSFCAG00000002943 | -
HMR_7671 | apoC-lys_btn + H2O → [apocarboxlase] + biocytin | cytosol | 3.4.-.- | - | -
HMR_7669 | [apocarboxlase] + lysine → apoC-lys + H+ + H2O | cytosol | - | - | -
HMR_7672 | apoC-lys_btn + ATP + HCO3- → ADP + carboxybiotin-carboxyl-carrier + H+ + Pi | cytosol | 6.3.4.14 | ENSFCAG00000008350 or ENSFCAG00000010568 | -
HMR_7673 | acetyl-CoA + carboxybiotin-carboxyl-carrier → apoC-lys_btn + malonyl-CoA | cytosol | 6.4.1.2 | ENSFCAG00000008350 or ENSFCAG00000010568 | -
APOCFm: Apocarboxylase Formation, Mitochondrial | lysine + [apocarboxlase] → H+ + H2O + apoC-lys | mitochondria | - | - | -
BTNPLm: Holocarboxylase Synthestase (Biotin Protein Ligase), Mitochondrial | apoC-lys + biotinyl-5-AMP → AMP + H+ + apoC-lys_btn | mitochondria | 3.5.1.12 | ENSFCAG00000002943 | -
APOC_LYS_BTNPm: Proteolysis of ApoC-Lys-Biotin, Mitochondrial | H2O + apoC-lys_btn → [apocarboxlase] + biocytin | mitochondria | - | - | -
BTNDm: Biotinidase (Biotin), Mitochondrial | H2O + biocytin → lysine + biotin | mitochondria | 3.5.1.12 | ENSFCAG00000011306 | 12459313, 15059618
BACCLm: Biotin-[Acetyl Coenzyme A-Carboxylase] Ligase, Mitochondrial | ATP + H+ + biotin → PPi + biotinyl-5-AMP | mitochondria | 6.3.4.15 | ENSFCAG00000002943 | 12459313, 7842009

Genes: ENSFCAG00000011306, ENSFCAG00000002943, ENSFCAG00000008350, ENSFCAG00000010568